A KEGG organism pathway
Organism: Brucella pinnipedialis B2/94 (Prokaryotes > Bacteria > Alphaproteobacteria > Brucella)
Projected from a reference pathway through KEGG orthologs, so not all of it need apply to this organism.

[Reactions]
  L-Asparagine => L-Aspartate. L-Asparagine + H2O <=> L-Aspartate + Ammonia (R00485, EC 3.5.1.1). Catalysed by L-asparaginase: BPI_I2019, BPI_I2021.
  Glycine <=> L-Serine. 5,10-Methylenetetrahydrofolate + Glycine + H2O <=> Tetrahydrofolate + L-Serine (R00945, EC 2.1.2.1). Catalysed by glycine hydroxymethyltransferase: glyA (BPI_I801).

[Compounds on the reference map, across all species]
Ammonia; Glycine; L-Aspartate; L-Serine; L-Phenylalanine; L-Tyrosine; L-Cysteine; L-Asparagine; L-Valine; Glutamate; L-Isoleucine; Formamide; Mandelonitrile; Prunasin; Hydrogen cyanide; Alanine; Linamarin; 3-Cyano-L-alanine; Acetone cyanohydrin; N-Hydroxy-L-tyrosine; (E)-2-Methylpropanal oxime; (S)-4-Hydroxymandelonitrile; (E)-4-Hydroxyphenylacetaldoxime; Dhurrin; 3-Aminopropiononitrile; gamma-Glutamyl-beta-cyanoalanine; alpha-Aminopropiononitrile; gamma-Amino-gamma-cyanobutanoate; gamma-Glutamyl-beta-aminopropiononitrile; Amygdalin; Lotaustralin; N,N-Dihydroxy-L-tyrosine; Phenylacetonitrile; (Z)-Phenylacetaldehyde oxime; (2R)-2-Hydroxy-2-methylbutanenitrile; (E)-2-Methylbutanal oxime; N-Hydroxy-L-phenylalanine; (E)-Phenylacetaldoxime; N,N-Dihydroxy-L-phenylalanine; N-Hydroxy-L-isoleucine; N,N-Dihydroxy-L-isoleucine; (Z)-2-Methylbutanal oxime; N-Hydroxy-L-valine; N,N-Dihydroxy-L-valine; (Z)-2-Methylpropanal oxime

This pathway is Cyanoamino acid metabolism - Brucella pinnipedialis B2/94.
KEGG pathway bpp00460
Class: Metabolism > Metabolism of other amino acids

[Related pathways]
  Alanine, aspartate and glutamate metabolism; Glycine, serine and threonine metabolism; Cysteine and methionine metabolism; Valine, leucine and isoleucine biosynthesis; Tyrosine metabolism; Phenylalanine metabolism; beta-Alanine metabolism; Selenocompound metabolism; D-Amino acid metabolism; Glutathione metabolism; Nitrogen metabolism
